Organism: Marchantia polymorpha
Source: MpolymorphaCyc enzyme list, placed on PMN pathways by enzyme name (computationally predicted pathway/genome database)

Reactions in order:
1. H2O + α-D-glucopyranose 1-phosphate => phosphate + D-glucopyranose (EC 3.1.3.10; location: periplasm (sensu Gram-negative Bacteria), cytosol)
   no enzyme is linked to this step in the database
2. a ubiquinone [inner membrane (sensu Gram-negative Bacteria)] + D-glucopyranose [out] => a ubiquinol [inner membrane (sensu Gram-negative Bacteria)] + D-glucono-1,5-lactone [out] (EC 1.1.5.2; location: inner membrane (sensu Gram-negative Bacteria))
   enzyme: glucose dehydrogenase, encoded by Mapoly0102s0040
3. D-glucono-1,5-lactone + H2O => H+ + D-gluconate (EC 3.1.1.17; spontaneous)
   enzyme: gluconolactonase, encoded by Mapoly0040s0001, Mapoly0072s0113, Mapoly0072s0111, Mapoly0061s0025
4. D-glucopyranose + ATP => D-glucopyranose 6-phosphate + ADP + H+ (EC 2.7.1.1, 2.7.1.2)
   enzyme: hexokinase, encoded by Mapoly0020s0008, Mapoly0022s0069, Mapoly0056s0008
   follows step 1
5. α-D-glucopyranose 1-phosphate <=> D-glucopyranose 6-phosphate (EC 5.4.2.2)
   enzyme: phosphoglucomutase, encoded by Mapoly0048s0016, Mapoly0011s0106, Mapoly0202s0014

Genes (11): Mapoly0102s0040, Mapoly0040s0001, Mapoly0072s0113, Mapoly0072s0111, Mapoly0061s0025, Mapoly0020s0008, Mapoly0022s0069, Mapoly0056s0008, Mapoly0048s0016, Mapoly0011s0106, Mapoly0202s0014

This is the pathway glucose and glucose-1-phosphate degradation

Identifier: GLUCOSE1PMETAB-PWY
Pathway class: Sugar Degradation
Linked pathways: α-D-glucopyranose 1-phosphate -> glycogen degradation I -> D-galactose degradation I (Leloir pathway)
Evidence in the reference record: experimental

Summary (from the reference record of this pathway):
General Background

It is well known that Escherichia coli can use glucose as a sole source of carbon and energy. The D isomer of glucose is widely found in nature and the β-D-glucopyranose anomer is predominant in aqueous solution [Franks87]. Exogenous β-D-glucopyranose enters the cell through outer membrane porins and is then actively transported into the cell via the inner membrane phosphotransferase system (PTS) which transforms it into β-D-glucose 6-phosphate as it crosses the cell membrane. β-D-glucose 6-phosphate is also produced biosynthetically during gluconeogenesis. β-D-glucose 6-phosphate is one of the basic precursor metabolites for biosynthetic pathways. It is also a substrate for the central degradative pathways glycolysis and the pentose phosphate cycle.

Escherichia coli can also grow on exogenously supplied glucose-1-phosphate (minimal medium containing glucose 1-phosphate) as sole carbon source [PMID 1648777]. Endogenous α-D-glucopyranose 1-phosphate is an intermediate in the metabolism of glycogen and D-galactose. It is a building block for the sugar nucleotide UDP-α-D-glucose, which is used in some biosynthetic pathways. Reviewed by Mayer, C. and W. Boos in [ECOSAL] (see below).

About This Pathway

The dashed line connecting D-glucose with β-D-glucopyranose is meant to show that the pathway is possible, but incompletely defined. The anomeric form (α or β) of the D-glucose product of EC 3.1.3.10 is not specified by the EC and it was not found in the literature for the indicated phosphatases. However, if α-D-glucopyranose is produced, it may either spontaneously convert to β-D-glucopyranose, or Escherichia coli aldose-1-epimerase (mutarotase, EC 5.1.3.3) could convert it to β-D-glucopyranose [PMID 7966338] and in [PMID 4711601].

Substrates β-D-glucopyranose and α-D-glucopyranose 1-phosphate may be derived from exogenous sources, or endogenously produced, as indicated by the input pathway links. In general, the ability to utilize sugars and their modes of utilization are strain-dependent in Escherichia coli.

Exogenous β-D-glucopyranose uptake via the PTS curbs the utilization of other exogenous sugars, which is known as the glucose effect. This effect is lost if β-D-glucopyranose becomes limiting. Under these conditions β-D-glucopyranose can also enter the cell without phosphorylation, via outer membrane porins and the Mgl ABC transporter (not shown).

Endogenous β-D-glucopyranose can be produced by pathways for the degradation of glucose-containing disaccharides such as maltose (see pathway glycogen degradation I) α,α-trehalose, α-lactose and melibiose, as shown in the pathway links. In contrast to exogenous β-D-glucopyranose which is phosphorylated by the PTS, endogenous β-D-glucopyranose is phosphorylated by glucokinase before entering central metabolism, as shown in the pathway links (in [PMID 9023215]). More recently, a role for glucokinase and glucose in a complex regulatory mechanism for maltose utilization involving Glk, MalT, Mlc and PtsG has been proposed [PMID 19028900].

It is possible that high levels of β-D-glucopyranose could accumulate inside the cell under certain conditions. It has been shown that the maltose acetyltransferase product of gene maa efficiently acetylates both maltose and β-D-glucopyranose (not shown). Evidence suggests that acetylation could be a detoxification mechanism in which acetylated β-D-glucopyranose diffuses from the cell [PMID 7012137, 1856235].

There is evidence that β-D-glucopyranose can be oxidized to D-glucono-1,5-lactone (glucono-δ-lactone) by inner membrane glucose dehydrogenase. However, the fate of the D-glucono-1,5-lactone remains unclear. It has been reported that membrane vesicles from glucose-grown Escherichia coli oxidized glucose to gluconate in the presence of pyrroloquinoline quinone, a cofactor for glucose dehydrogenase [PMID 3926746]. A gluconolactonase (EC 3.1.1.17) has been partially characterized in Escherichia coli, but its D-gluconate product was not specifically identified [PMID 4625870] and no gene encoding this enzyme has been identified. D-gluconate can be degraded by a glucose utilization pathway that was described early [PMID 14882337], as shown in the pathway link. In addition, more recent work suggested possible excretion of D-gluconate although this compound was not specifically identified [PMID 20215780].

α-D-glucopyranose 1-phosphate is reversibly converted by phosphoglucomutase to α-D-glucose 6-phosphate. α-D-glucopyranose 1-phosphate is used in glycogen biosynthesis (see glycogen biosynthesis I (from ADP-D-Glucose)) and is produced during glycogen degradation (see glycogen degradation I). α-D-glucose 6-phosphate may spontaneously convert to β-D-glucose 6-phosphate in the physiological pH range [PMID 14275652]. In addition, a glucose-6-phosphate 1-epimerase had been identified in Escherichia coli ATCC 9637 that could catalyze this production of β-D-glucose 6-phosphate.

Several phosphatases may catalyze the production of D-glucose (anomeric form unspecified) from α-D-glucopyranose 1-phosphate. The product of gene agp is a periplasmic enzyme that scavenges glucose and allows Escherichia coli to grow with glucose-1-phosphate as sole carbon source [PMID 1648777] and in [PMID 12782623].

Reviewed in Mayer, C. and W. Boos (2005) "Hexose/Pentose and Hexitol/Pentitol Metabolism." EcoSal module 3.4.1 [ECOSAL].
